# Glutathione metabolism - Shewanella decolorationis
KEGG pathway sdeo00480
Organism: Shewanella decolorationis (Prokaryotes > Bacteria > other Gammaproteobacteria > Shewanella)
Derived from the reference map by orthology, which does not show that the pathway is active here.
Class: Metabolism > Metabolism of other amino acids

Glutathione biosynthesis, glutamate => glutathione (module M00118, complete in this genome)
(1) L-Glutamate => gamma-L-Glutamyl-L-cysteine. ATP + L-Glutamate + L-Cysteine <=> ADP + Orthophosphate + gamma-L-Glutamyl-L-cysteine (R00894, EC 6.3.2.2). Catalysed by glutamate---cysteine ligase: gshA (D0436_17160).
(2) gamma-L-Glutamyl-L-cysteine => Glutathione. ATP + gamma-L-Glutamyl-L-cysteine + Glycine <=> ADP + Orthophosphate + Glutathione (R00497, EC 6.3.2.3). Catalysed by glutathione synthase: gshB (D0436_18685).

Further reactions
  NADPH + Glutathione disulfide => NADP+ + Glutathione. 2 Glutathione + NADP+ <=> Glutathione disulfide + NADPH + H+ (R00115, EC 1.8.1.7). Catalysed by glutathione reductase (NADPH): gorA (D0436_21370).
  Glutathione => Glutathione disulfide. Hydrogen peroxide + 2 Glutathione <=> Glutathione disulfide + 2 H2O (R00274, EC 1.11.1.9). Catalysed by glutathione peroxidase: D0436_07170, D0436_15285.
  Glutathione => Cys-Gly + L-Glutamate. Glutathione + H2O <=> Cys-Gly + L-Glutamate (R00494, EC 3.4.19.13). Catalysed by gamma-glutamyltranspeptidase / glutathione hydrolase: ggt (D0436_04545), ggt (D0436_13260).
  Cys-Gly => Glycine + L-Cysteine. Cys-Gly + H2O <=> L-Cysteine + Glycine (R00899, EC 3.4.11.1, 3.4.11.2, 3.4.11.23, 3.4.13.-). Catalysed by leucyl aminopeptidase: D0436_06215, pepA (D0436_15935), D0436_17990; aminopeptidase N: pepN (D0436_05930), pepN (D0436_11510); dipeptidase D: D0436_06210; PepB aminopeptidase: pepB (D0436_18465).
  Glutathione + L-Amino acid => (5-L-Glutamyl)-L-amino acid + Cys-Gly. Glutathione + L-Amino acid <=> Cys-Gly + (5-L-Glutamyl)-L-amino acid (R01262, EC 2.3.2.2). Catalysed by gamma-glutamyltranspeptidase / glutathione hydrolase: ggt.
  RX + Glutathione => R-S-Glutathione. RX + Glutathione <=> Halide + R-S-Glutathione (R03522, EC 2.5.1.18). Catalysed by glutathione S-transferase: D0436_00165, D0436_05225, D0436_11950, D0436_15235, D0436_21345.
  R-S-Glutathione => R-S-Cysteinylglycine + L-Glutamate. R-S-Glutathione + H2O <=> R-S-Cysteinylglycine + L-Glutamate (R03916, EC 2.3.2.2). Catalysed by gamma-glutamyltranspeptidase / glutathione hydrolase: ggt.
  R-S-Cysteinylglycine => S-Substituted L-cysteine + Glycine. R-S-Cysteinylglycine + H2O <=> S-Substituted L-cysteine + Glycine (R04951, EC 3.4.11.1, 3.4.11.2, 3.4.11.23, 3.4.13.-). Catalysed by leucyl aminopeptidase: D0436_06215, pepA, D0436_17990; aminopeptidase N: pepN; dipeptidase D: D0436_06210; PepB aminopeptidase: pepB.
  Glutathione => Glutathione disulfide. 2 Glutathione + ROOH <=> Glutathione disulfide + H2O + ROH (R12578, EC 1.11.1.27). Catalysed by glutaredoxin/glutathione-dependent peroxiredoxin: D0436_21195.
  NADP+ => NADPH. Isocitrate + NADP+ <=> 2-Oxoglutarate + CO2 + NADPH + H+ (R00267, EC 1.1.1.42). Catalysed by isocitrate dehydrogenase: D0436_11655.
  NADP+ => NADPH. 6-Phospho-D-gluconate + NADP+ <=> D-Ribulose 5-phosphate + CO2 + NADPH + H+ (R01528, EC 1.1.1.44). Catalysed by 6-phosphogluconate dehydrogenase: gndA (D0436_09370).
  NADP+ => NADPH. beta-D-Glucose 6-phosphate + NADP+ <=> D-Glucono-1,5-lactone 6-phosphate + NADPH + H+ (R02736, EC 1.1.1.363, 1.1.1.49). Catalysed by glucose-6-phosphate 1-dehydrogenase: zwf (D0436_09755).
  L-Ornithine => Putrescine. L-Ornithine <=> Putrescine + CO2 (R00670, EC 4.1.1.17). Catalysed by ornithine decarboxylase: speF (D0436_02525), D0436_19745.
  Putrescine => Spermidine. S-Adenosylmethioninamine + Putrescine <=> 5'-Methylthioadenosine + Spermidine (R01920, EC 2.5.1.16). Catalysed by spermidine synthase: D0436_05610.
  Cadaverine => Aminopropylcadaverine. S-Adenosylmethioninamine + Cadaverine <=> 5'-Methylthioadenosine + Aminopropylcadaverine (R08359, EC 2.5.1.16). Catalysed by spermidine synthase: D0436_05610.

Modules complete in this genome
  Glutathione biosynthesis, glutamate => glutathione (M00118)
